MapMan bin: RNA processing > RNA modification > mRNA methylation > N6-methylated AMP degradation > N6-methylated-AMP deaminase (MAPDA/ADAL)
Species: Actinidia chinensis
Database: MapMan bin assignment (PLAZA 5.0)
Identifier: 16.5.8.4.1
Parent bin: RNA processing > RNA modification > mRNA methylation > N6-methylated AMP degradation

Genes assigned to this bin (1):
- Actinidia11847
